S-methylmethionine cycle

Organism: Populus trichocarpa
Source: Plant Reactome R-PTI-1119349; GO: S-methylmethionine cycle (GO:0033528)

Inferred computationally, by protein orthology, from the curated rice pathway; names of forms and residue numbers follow that pathway's proteins.

Parent pathway: Amino acid metabolism

Steps in order:

Reaction 1: S-methyl-L-methionine+L-homocysteine->L-methionine
Inputs: LHCYS + SMM
Outputs: L-Met
Location: cytosol
Catalyst: homocysteine S-methyltransferase, S-adenosylmethionine-homocysteine S-methyltransferase activity (EC 2.1.1.10)
Where:
  LHCYS = L-homocysteine
  SMM = S-methyl-L-methionine zwitterion
  L-Met = L-methionine zwitterion
  homocysteine S-methyltransferase = any of LOC7466898, Homologues of homocysteine S-methyltransferase protein (LOC_OS12G41390.1)
  Homologues of homocysteine S-methyltransferase protein (LOC_OS12G41390.1) = any of LOC7467500, LOC7474182, LOC7480020, LOC7464849
Follows, from another pathway: cystathionine beta-lyase (in Methionine biosynthesis II)
Next: step 2

Reaction 2: Methionine S-methyltransferase
Inputs: L-Met + AdoMet
Outputs: AdoHcy + SMM
Location: cytosol
Catalyst: LOC18098376, methionine S-methyltransferase activity (EC 2.1.1.12)
Where:
  AdoMet = S-adenosyl-L-methionine zwitterion
  AdoHcy = S-adenosyl-L-homocysteine zwitterion
Next: step 1

Members (6): LOC18098376, LOC7464849, LOC7466898, LOC7467500, LOC7474182, LOC7480020